N-acetylneuraminate degradation in Pseudobacillus wudalianchiensis

Class: Amino-sugar metabolism. Proteins placed by automatic annotation (unreviewed entries).

Sub-pathway: D-fructose 6-phosphate from N-acetylneuraminate
Step 1 of 5: N-acetylneuraminate lyase (EC 4.1.3.3). Genes: nanA (A8F95_04330, A0A1B9B9Z5)
  aceneuramate = aldehydo-N-acetyl-D-mannosamine + pyruvate [RHEA:23296]
Step 3 of 5: N-acylglucosamine-6-phosphate 2-epimerase (EC 5.1.3.9). Genes: nanE (A8F95_04325, A0A1B9B9Z4)
  an N-acyl-D-glucosamine 6-phosphate = an N-acyl-D-mannosamine 6-phosphate [RHEA:23932]
Step 5 of 5: glucosamine-6-phosphate deaminase (EC 3.5.99.6). Genes: nagB (A8F95_20015, A0A1B9B6I0)
  alpha-D-glucosamine 6-phosphate + H2O = beta-D-fructose 6-phosphate + NH4(+) [RHEA:12172]
